A KEGG organism pathway
Organism: Pan paniscus (bonobo) (Eukaryotes > Animals > Mammals > Primates)
Projected from a reference pathway through KEGG orthologs, so not all of it need apply to this organism.

Interactions and regulation (reference wiring, genes placed by orthology):
  Retinoate/9-cis-Retinoic acid has lost its interaction with the complex of RXRA/RXRB/RXRG + RARB.
  BCL2 inhibits BAX.
  TP53 has lost its interaction with CDKN1A, GADD45B/GADD45A/GADD45G, BAX, BAK1/100992204 [BAK], DDB2 and POLK.
  CYCS group (CYCS, 100969626 [CYC], 103785895 [CYC], 106634335 [CYC], 106634558 [CYC], 106635123 [CYC], 106635415 [CYC], 117975808 [CYC], 117976221 [CYC], 117981750 [CYC], 129397948 [CYC]) has lost its interaction with CASP9.
  CASP9 has lost its interaction with CASP3.
  APAF1 has lost its interaction with CASP9.
  E2F1/E2F2/E2F3 dissociates from RB1.
  The complex of MAX + MYC induces expression of the complex of CDK4/CDK6 + CCND1 and CKS1B group (CKS1B, CKS2, 100976386 [CKS1], 117974985 [CKS1], 117975890 [CKS1], 117977613 [CKS1]).
  The complex of MAX + MYC inhibits ZBTB17.
  ZBTB17 induces expression of CDKN2B.
  CDKN2B inhibits the complex of CDK4/CDK6 + CCND1.
  The complex of CDK4/CDK6 + CCND1 phosphorylates RB1.
  CKS1B group activates SKP2.
  SKP2 inhibits CDKN1B.
  CDKN1B inhibits the complex of CCNE1/CCNE2 + CDK2.
  The complex of CCNE1/CCNE2 + CDK2 phosphorylates RB1.
  LAMC1 group (LAMC1, LAMB1, LAMA1, LAMA2, FN1, COL4A4, COL4A3, COL4A1, COL4A2, COL4A6, COL4A5, LAMA5, LAMA3, LAMA4, LAMB2, LAMB3, LAMB4, LAMC2, LAMC3) activates the complex of ITGB1 + ITGA2B group (ITGA2B, ITGA2, ITGA3, ITGA6, ITGAV).
  The complex of ITGB1 + ITGA2B group activates PTK2.
  PTK2 activates PIK3CD group (PIK3CD, PIK3CB, PIK3CA, PIK3R2, PIK3R3, PIK3R1).
  PIK3CD group is linked to AKT3/AKT1/AKT2 via Phosphatidylinositol-3,4,5-trisphosphate.
  AKT3/AKT1/AKT2 activates CHUK group (CHUK, IKBKB, IKBKG, 117977645 [IKBKG]) by phosphorylation.
  CHUK group phosphorylates NFKBIA.
  NFKBIA dissociates from NFKB1/RELA.
  NFKB1/RELA induces expression of CCND1, BIRC2 group (BIRC2, BIRC3, XIAP, BIRC7, 100970113 [XIAP], 100971253 [XIAP]), BCL2L1, TRAF1 group (TRAF1, TRAF2, TRAF3, TRAF6, TRAF4, TRAF5, 100980140 [TRAF4], 134730482 [TRAF4]), PTGS2 and NOS2.
  PTEN/100995377 [PTEN] has lost its interaction with Phosphatidylinositol-3,4,5-trisphosphate.

Genes:
  PIK3CD (100989732): phosphatidylinositol 4,5-bisphosphate 3-kinase catalytic subunit delta isoform isoform X1 [K00922; EC 2.7.1.153]
  PIK3CB (100990108): phosphatidylinositol 4,5-bisphosphate 3-kinase catalytic subunit beta isoform isoform X1 [K00922; EC 2.7.1.153]
  PIK3CA (100990828): phosphatidylinositol 4,5-bisphosphate 3-kinase catalytic subunit alpha isoform [K00922; EC 2.7.1.153]
  PTEN (100983152): phosphatidylinositol 3,4,5-trisphosphate 3-phosphatase and dual-specificity protein phosphatase PTEN [K01110; EC 3.1.3.16, 3.1.3.48, 3.1.3.67]
  100995377: LOW QUALITY PROTEIN: phosphatidylinositol 3,4,5-trisphosphate 3-phosphatase and dual-specificity protein phosphatase PTEN-like [K01110; EC 3.1.3.16, 3.1.3.48, 3.1.3.67]
  FHIT (100985630): bis(5'-adenosyl)-triphosphatase [K01522; EC 3.6.1.29]
  APAF1 (100995524): apoptotic protease-activating factor 1 isoform X1 [K02084]
  CDK4 (100976294): cyclin-dependent kinase 4 isoform X2 [K02089; EC 2.7.11.22]
  CDK6 (100981258): cyclin-dependent kinase 6 isoform X1 [K02091; EC 2.7.11.22]
  BAX (100991820): apoptosis regulator BAX isoform X3 [K02159]
  BCL2 (100992951): apoptosis regulator Bcl-2 [K02161]
  CASP3 (100974934): caspase-3 isoform X1 [K02187; EC 3.4.22.56]
  CDK2 (100981695): cyclin-dependent kinase 2 isoform X1 [K02206; EC 2.7.11.22]
  CKS1B (100968600): cyclin-dependent kinases regulatory subunit 1 [K02219]
  100976386: cyclin-dependent kinases regulatory subunit 1 [K02219]
  CKS2 (100994988): cyclin-dependent kinases regulatory subunit 2 [K02219]
  117974985: cyclin-dependent kinases regulatory subunit 1-like [K02219]
  117975890: cyclin-dependent kinases regulatory subunit 1-like [K02219]
  117977613: cyclin-dependent kinases regulatory subunit 1-like [K02219]
  NFKB1 (100979341): nuclear factor NF-kappa-B p105 subunit isoform X1 [K02580]
  PIK3R2 (100969981): phosphatidylinositol 3-kinase regulatory subunit beta [K02649]
  PIK3R3 (100986080): phosphatidylinositol 3-kinase regulatory subunit gamma isoform X2 [K02649]
  PIK3R1 (100994315): phosphatidylinositol 3-kinase regulatory subunit alpha isoform X1 [K02649]
  TRAF1 (100985558): TNF receptor-associated factor 1 isoform X1 [K03172]
  TRAF2 (100982095): TNF receptor-associated factor 2 isoform X1 [K03173; EC 2.3.2.27]
  TRAF3 (100980798): TNF receptor-associated factor 3 isoform X1 [K03174]
  TRAF6 (100983960): TNF receptor-associated factor 6 [K03175; EC 2.3.2.27]
  POLK (100989542): DNA polymerase kappa isoform X1 [K03511; EC 2.7.7.7]
  SKP2 (100978721): S-phase kinase-associated protein 2 isoform X1 [K03875]
  MYC (103786410): myc proto-oncogene protein [K04377]
  CASP9 (100992567): caspase-9 isoform X1 [K04399; EC 3.4.22.62]
  GADD45B (100982764): growth arrest and DNA damage-inducible protein GADD45 beta isoform X2 [K04402]
  GADD45A (100990548): growth arrest and DNA damage-inducible protein GADD45 alpha [K04402]
  GADD45G (100992917): growth arrest and DNA damage-inducible protein GADD45 gamma [K04402]
  TP53 (100973941): cellular tumor antigen p53 isoform X2 [K04451]
  MAX (100993044): protein max isoform X2 [K04453]
  AKT3 (100969217): RAC-gamma serine/threonine-protein kinase isoform X3 [K04456; EC 2.7.11.1]
  AKT1 (100969444): RAC-alpha serine/threonine-protein kinase [K04456; EC 2.7.11.1]
  AKT2 (100991804): RAC-beta serine/threonine-protein kinase isoform X1 [K04456; EC 2.7.11.1]
  CHUK (100995228): inhibitor of nuclear factor kappa-B kinase subunit alpha isoform X1 [K04467; EC 2.7.11.10]
  CCND1 (100995605): G1/S-specific cyclin-D1 isoform X2 [K04503]
  BCL2L1 (100979809): bcl-2-like protein 1 isoform X2 [K04570]
  CDKN2B (100976219): cyclin-dependent kinase 4 inhibitor B [K04685]
  100970113: LOW QUALITY PROTEIN: baculoviral IAP repeat-containing protein 8 [K04725; EC 2.3.2.27]
  100971253: LOW QUALITY PROTEIN: E3 ubiquitin-protein ligase XIAP [K04725; EC 2.3.2.27]
  XIAP (100993738): E3 ubiquitin-protein ligase XIAP isoform X1 [K04725; EC 2.3.2.27]
  NFKBIA (100972867): NF-kappa-B inhibitor alpha [K04734]
  RELA (100988429): transcription factor p65 isoform X1 [K04735]
  LAMC1 (100968935): laminin subunit gamma-1 [K05635]
  LAMB1 (100994583): laminin subunit beta-1 isoform X1 [K05636]
  LAMA1 (100990839): laminin subunit alpha-1 isoform X2 [K05637]
  LAMA2 (100995714): laminin subunit alpha-2 [K05637]
  FN1 (100992555): fibronectin isoform X2 [K05717]
  ITGB1 (100992059): integrin beta-1 [K05719]
  PTK2 (100989953): focal adhesion kinase 1 isoform X7 [K05725; EC 2.7.10.2]
  COL4A4 (100972511): collagen alpha-4(IV) chain [K06237]
  COL4A3 (100972868): collagen alpha-3(IV) chain [K06237]
  COL4A1 (100976901): collagen alpha-1(IV) chain isoform X1 [K06237]
  COL4A2 (100977235): collagen alpha-2(IV) chain [K06237]
  COL4A6 (100983653): collagen alpha-6(IV) chain isoform X1 [K06237]
  COL4A5 (100984686): collagen alpha-5(IV) chain [K06237]
  LAMA5 (100971419): laminin subunit alpha-5 isoform X2 [K06240]
  LAMA3 (100977893): laminin subunit alpha-3 isoform X2 [K06240]
  LAMA4 (100973904): laminin subunit alpha-4 isoform X1 [K06241]
  LAMB2 (100969648): laminin subunit beta-2 isoform X1 [K06243]
  LAMB3 (100980738): laminin subunit beta-3 [K06244]
  LAMB4 (100995715): laminin subunit beta-4 isoform X1 [K06245]
  LAMC2 (100967996): laminin subunit gamma-2 isoform X2 [K06246]
  LAMC3 (100995906): laminin subunit gamma-3 isoform X2 [K06247]
  ITGA2B (100991197): integrin alpha-IIb [K06476]
  ITGA2 (100978441): integrin alpha-2 [K06481]
  ITGA3 (100993709): integrin alpha-3 isoform X2 [K06482]
  ITGA6 (100967602): integrin alpha-6 isoform X1 [K06485]
  ITGAV (100975589): integrin alpha-V isoform X1 [K06487]
  RB1 (100973837): retinoblastoma-associated protein isoform X1 [K06618]
  E2F3 (100986032): transcription factor E2F3 isoform X1 [K06620]
  CDKN1B (100985362): cyclin-dependent kinase inhibitor 1B [K06624]
  CDKN1A (100977916): cyclin-dependent kinase inhibitor 1 [K06625]
  CCNE1 (100972365): G1/S-specific cyclin-E1 isoform X1 [K06626]
  CCNE2 (100982783): G1/S-specific cyclin-E2 [K06626]
  IKBKB (100989390): inhibitor of nuclear factor kappa-B kinase subunit beta isoform X1 [K07209; EC 2.7.11.10]
  IKBKG (100987483): NF-kappa-B essential modulator isoform X1 [K07210]
  117977645: NF-kappa-B essential modulator-like isoform X1 [K07210]
  RXRA (100989625): retinoic acid receptor RXR-alpha isoform X2 [K08524]
  RXRB (100992933): retinoic acid receptor RXR-beta isoform X2 [K08525]
  RXRG (100992346): retinoic acid receptor RXR-gamma isoform X1 [K08526]
  RARB (100992361): retinoic acid receptor beta isoform X2 [K08528]
  100969626: cytochrome c [K08738]
  CYCS (100986481): cytochrome c [K08738]
  103785895: cytochrome c [K08738]
  106634335: cytochrome c [K08738]
  106634558: cytochrome c [K08738]
  106635123: cytochrome c [K08738]
  106635415: cytochrome c [K08738]
  117975808: cytochrome c [K08738]
  117976221: cytochrome c [K08738]
  117981750: cytochrome c [K08738]
  129397948: cytochrome c [K08738]
  E2F2 (100984393): transcription factor E2F2 [K09389]
  TRAF4 (100975513): TNF receptor-associated factor 4 isoform X1 [K09848]
  100980140: TNF receptor-associated factor 4-like [K09848]
  134730482: TNF receptor-associated factor 4 [K09848]
  TRAF5 (100978119): TNF receptor-associated factor 5 isoform X2 [K09849]
  DDB2 (100972583): DNA damage-binding protein 2 isoform X3 [K10140]
  ZBTB17 (100987813): zinc finger and BTB domain-containing protein 17 isoform X2 [K10500]
  PTGS2 (100985650): prostaglandin G/H synthase 2 [K11987; EC 1.14.99.1]
  NOS2 (100976546): nitric oxide synthase, inducible isoform X1 [K13241; EC 1.14.13.39]
  BAK1 (100983246): bcl-2 homologous antagonist/killer isoform X1 [K14021]
  100992204: bcl-2 homologous antagonist/killer-like [K14021]
  BIRC2 (100970636): baculoviral IAP repeat-containing protein 2 isoform X2 [K16060]
  BIRC3 (100971429): baculoviral IAP repeat-containing protein 3 isoform X1 [K16060]
  BIRC7 (100968658): baculoviral IAP repeat-containing protein 7 isoform X1 [K16061]
  E2F1 (100983073): transcription factor E2F1 isoform X1 [K17454]

This pathway is Small cell lung cancer - Pan paniscus (bonobo).
KEGG pathway pps05222
Class: Human Diseases > Cancer: specific types
